Gut microbiome atlas model msp_1105: Nitrogen metabolism
Organism: unclassified Oscillospiraceae (metagenomic species pangenome msp_1105)
3 reactions.
The model file names no subsystems; reactions are grouped by the subsystem or pathway that their identifiers have in BiGG, VMH, KEGG or MetaCyc, so a group may be only a fragment of its pathway.

1. Nitrile aminohydrolase (rxn00388), EC 3.5.5.1, 3.5.5.2, 3.5.5.5, 3.5.5.7
   2 H2O + R-CN <-> NH3 + Carboxylic acid  (cytosol)

2. ATP:carbamate phosphotransferase (rxn01016), EC 2.7.2.2
   ADP + Carbamoylphosphate -> ATP + H+ + Carbamate  (cytosol)

3. reduced ferredoxin:dinitrogen oxidoreductase (ATP-hydrolysing) (rxn06874), EC 1.18.6.1
   16 H2O + 16 ATP + N2 + 8 Reducedferredoxin <-> 16 ADP + 16 Phosphate + 2 NH3 + 6 H+ + 8 Oxidizedferredoxin + H2  (cytosol)